Mureine biosynthesis in Candidatus Berkelbacteria bacterium

Genome GCA_016432565.1 (Other_Bacteria); 10 of 11 orthologous groups present.

- MurA, UDP-N-acetylglucosamine enolpyruvyl transferase (COG0766; EC 2.5.1.7): HZB70_03760 (QQG49883.1, 440 aa)
- MurB, UDP-N-acetylmuramate dehydrogenase (COG0812; 1.3.1.98): HZB70_00095 (QQG49982.1, 325 aa), HZB70_04125 (QQG49954.1, 312 aa)
- MurC, UDP-N-acetylmuramate-alanine ligase (COG0773; EC 6.3.2.8): HZB70_00090 (QQG49981.1, 474 aa)
- MurD, UDP-N-acetylmuramoylalanine-D-glutamate ligase (COG0771; EC 6.3.2.9): HZB70_00075 (QQG49978.1, 457 aa)
- MurE, UDP-N-acetylmuramyl tripeptide synthase (COG0769; EC 6.3.2.13): HZB70_02960 (QQG49733.1, 454 aa)
- MurF, UDP-N-acetylmuramyl pentapeptide synthase (COG0770; EC 6.3.2.10): HZB70_00065 (QQG49976.1, 349 aa)
- Rfe, UDP-N-acetylmuramyl pentapeptide phosphotransferase/UDP-N-acetylglucosamine-1-phosphate transferase (COG0472; EC 2.7.8.13): HZB70_00070 (QQG49977.1, 340 aa), HZB70_03565 (QQG49848.1, 356 aa)
- MurG, UDP-N-acetylglucosamine:LPS N-acetylglucosamine transferase (COG0707; EC 2.4.1.227): HZB70_00085 (QQG49980.1, 371 aa)
- DdlA, D-alanine-D-alanine ligase (COG1181; EC 6.3.2.4): HZB70_02500 (QQG49646.1, 306 aa)
- Alr, Alanine racemase (COG0787; EC 5.1.1.1): HZB70_00020 (QQG49968.1, 365 aa)
Not found in this genome: MurI (COG0796)
